Chromatin organisation > nucleosome remodeling > SWI/SNF chromatin remodeling complexes
Physcomitrium patens, MapMan bin assignment (MapMan store resource 542)

Identifier: 12.4.1
Parent bin: Chromatin organisation > nucleosome remodeling
Child terms with annotated genes: Chromatin organisation > nucleosome remodeling > SWI/SNF chromatin remodeling complexes > core modules (17); Chromatin organisation > nucleosome remodeling > SWI/SNF chromatin remodeling complexes > BAF-type modules (6); Chromatin organisation > nucleosome remodeling > SWI/SNF chromatin remodeling complexes > plant-specific components (14)

Chromatin organisation > nucleosome remodeling > SWI/SNF chromatin remodeling complexes > core modules (17):
- pp3c14_90v3.1
- pp3c5_16670v3.1
- pp3c3_28590v3.1
- pp3c1_12170v3.1
- pp3c27_3890v3.1
- pp3c17_16780v3.1
- pp3c25_660v3.1
- pp3c10_9060v3.1
- pp3c16_6830v3.1
- pp3c8_6950v3.1
- pp3c2_24980v3.1
- pp3c13_14440v3.1
- pp3c21_11420v3.1
- pp3c1_12290v3.1
- pp3c3_15820v3.1
- pp3c18_12190v3.1
- pp3c4_3810v3.1

Chromatin organisation > nucleosome remodeling > SWI/SNF chromatin remodeling complexes > BAF-type modules (6):
pp3c11_2710v3.1, pp3c13_4310v3.1, pp3c5_1040v3.1, pp3c26_8600v3.1, pp3c7_21240v3.1, pp3c27_6220v3.1

Chromatin organisation > nucleosome remodeling > SWI/SNF chromatin remodeling complexes > plant-specific components (14):
pp3c15_1060v3.1, pp3c9_410v3.1, pp3c20_13303v3.1, pp3c1_3770v3.1, pp3c9_21970v3.1, pp3c20_5200v3.1, pp3c1_3760v3.1, pp3c2_31650v3.1, pp3c1_3700v3.1, pp3c15_9050v3.1, pp3c20_13300v3.1, pp3c23_3470v3.1, pp3c1_3750v3.1, pp3c2_31700v3.1
